Lipid metabolism > fatty acid biosynthesis > citrate shuttle > MPC pyruvate carrier complex > component MPC1
Oryza sativa ssp. japonica, MapMan bin assignment (PLAZA 5.0)

Identifier: 5.1.1.5.1
Parent bin: Lipid metabolism > fatty acid biosynthesis > citrate shuttle > MPC pyruvate carrier complex

Genes assigned to this bin (2):
- LOC4345559 (mitochondrial pyruvate carrier 1)
- LOC4346901 (mitochondrial pyruvate carrier 1)
